L-arginine degradation via ADI pathway in Microlunatus parietis

Class: Amino-acid degradation. Proteins placed by automatic annotation (unreviewed entries).

Sub-pathway: carbamoyl phosphate from L-arginine
Step 1 of 2: arginine deiminase (EC 3.5.3.6). Genes: arcA (BKA15_003290, A0A7Y9I8I3)
  L-arginine + H2O = L-citrulline + NH4(+) [RHEA:19597]
